Organism: Lactuca sativa
Source: MapMan bin assignment (PLAZA 5.0)

Genes assigned to this bin (1):
- Lsat_1_v5_gn_4_116341

MapMan bin: Protein biosynthesis > ribosome biogenesis > small ribosomal subunit (SSU) > SSU processome > pre-40S ribosomal subunit nuclear export > export factor (Ltv1)
Identifier: 17.1.3.2.2.1
Parent bin: Protein biosynthesis > ribosome biogenesis > small ribosomal subunit (SSU) > SSU processome > pre-40S ribosomal subunit nuclear export
